Organism: Natrinema salaciae. Proteins placed by automatic annotation (unreviewed entries).

Sub-pathway: biotin from 7,8-diaminononanoate
Step 1 of 2: dethiobiotin synthase (EC 6.3.3.3). Genes: bioD (SAMN04489841_0613, A0A1H9B265)
  (7R,8S)-7,8-diammoniononanoate + CO2 + ATP = (4R,5S)-dethiobiotin + ADP + phosphate + 3 H(+) [RHEA:15805]
Step 2 of 2: biotin synthase (EC 2.8.1.6). Genes: bioB (SAMN04489841_0610, A0A1H9B1R6)
  (4R,5S)-dethiobiotin + (sulfur carrier)-SH + 2 reduced [2Fe-2S]-[ferredoxin] + 2 S-adenosyl-L-methionine = (sulfur carrier)-H + biotin + 2 5'-deoxyadenosine + 2 L-methionine + 2 oxidized [2Fe-2S]-[ferredoxin] [RHEA:22060]

Not placed at a step:
Member: 8-amino-7-oxononanoate carboxylating dehydrogenase (EC 2.6.1.121). Genes: bioU (SAMN04489841_0611, A0A1H9B2H0)
  (8S)-8-amino-7-oxononanoate + L-lysyl-[protein] + NADH + H(+) = N(6)-[(2S,3R)-2-amino-8-carboxyoctan-3-yl]-L-lysyl-[protein] + NAD(+) + H2O [RHEA:63672]
  (8S)-8-amino-7-oxononanoate + L-lysyl-[protein] + NADPH + H(+) = N(6)-[(2S,3R)-2-amino-8-carboxyoctan-3-yl]-L-lysyl-[protein] + NADP(+) + H2O [RHEA:63664]
  (8S)-8-amino-7-oxononanoate + L-lysyl-[protein] + CO2 = (7R,8S)-8-amino-7-(carboxyamino)nonanoate + (S)-2-amino-6-oxohexanoyl-[protein] + 2 H(+) [RHEA:63660]
  N(6)-[(2S,3R)-2-amino-8-carboxyoctan-3-yl]-L-lysyl-[protein] + CO2 + NAD(+) + H2O = (7R,8S)-8-amino-7-(carboxyamino)nonanoate + (S)-2-amino-6-oxohexanoyl-[protein] + NADH + 3 H(+) [RHEA:63676]
  N(6)-[(2S,3R)-2-amino-8-carboxyoctan-3-yl]-L-lysyl-[protein] + CO2 + NADP(+) + H2O = (7R,8S)-8-amino-7-(carboxyamino)nonanoate + (S)-2-amino-6-oxohexanoyl-[protein] + NADPH + 3 H(+) [RHEA:63668]

Pathway: biotin biosynthesis (cofactor biosynthesis) in Natrinema salaciae.
